Glutamate metabolism in Pelagicola litorisediminis CECT 8287
Subsystem of EMBL GEMs Pelagicola litorisediminis CECT 8287, a genome-scale metabolic model of Pelagicola litorisediminis CECT 8287. It holds 5 reactions and 14 genes.
The model file names no subsystems; reactions are grouped by the subsystem or pathway that their identifiers have in BiGG, VMH, KEGG or MetaCyc, so a group may be only a fragment of its pathway.

1. Glutamine synthetase (GLNS), EC 6.3.1.2
   ATP + L-Glutamate + Ammonium -> ADP + L-Glutamine + H+ + Phosphate  (cytosol)
   Genes: WP_085890321.1 or WP_085890454.1 or WP_085891281.1 or WP_085891985.1 or WP_085893717.1 or WP_085893719.1

2. Glutaminase (GLUN), EC 6.3.5.5
   L-Glutamine + H2O -> L-Glutamate + Ammonium  (cytosol)
   Genes: WP_085893143.1

3. Glutamate dehydrogenase  NAD (GLUDxi), EC 1.4.1.4
   L-Glutamate + H2O + NAD+ -> 2-Oxoglutarate + H+ + NADH + Ammonium  (cytosol)
   Genes: WP_085891743.1

4. Glutamate synthase  NADH2 (GLUSx), EC 1.4.1.14
   2-Oxoglutarate + L-Glutamine + H+ + NADH -> 2 L-Glutamate + NAD+  (cytosol)
   Genes: (WP_085891010.1 and WP_085892791.1) or (WP_085891439.1 and WP_085892791.1)

5. Glutamate synthase (NADPH) (GLUSy), EC 1.4.1.13
   2-Oxoglutarate + L-Glutamine + H+ + NADPH -> 2 L-Glutamate + NADP+  (cytosol)
   Genes: (WP_085891007.1 and WP_085891010.1) or (WP_085891010.1 and WP_085892791.1) or (WP_085891284.1 and WP_085893465.1)

Genes: WP_085890321.1, WP_085890454.1, WP_085891281.1, WP_085891985.1, WP_085893717.1, WP_085893719.1, WP_085891743.1, WP_085893143.1, WP_085891010.1, WP_085892791.1, WP_085891439.1, WP_085891007.1, WP_085891284.1, WP_085893465.1